Tetrahydrofolate interconversion in Centipeda artemidis F0399

Class: One-carbon metabolism. Proteins placed by automatic annotation (unreviewed entries).

Member: glycine hydroxymethyltransferase (EC 2.1.2.1). Genes: glyA (HMPREF9555_01890, E7N4E7)
  (6R)-5,10-methylene-5,6,7,8-tetrahydrofolate + glycine + H2O = (6S)-5,6,7,8-tetrahydrofolate + L-serine [RHEA:15481]
Member: formate--tetrahydrofolate ligase (EC 6.3.4.3). Genes: fhs (HMPREF9555_01591, E7N3K1)
  (6S)-5,6,7,8-tetrahydrofolate + formate + ATP = (6R)-10-formyltetrahydrofolate + ADP + phosphate [RHEA:20221]
Member: methylenetetrahydrofolate dehydrogenase (NADP(+)) (EC 1.5.1.5); methenyltetrahydrofolate cyclohydrolase (EC 3.5.4.9). Genes: folD (HMPREF9555_01592, E7N3K2)
  (6R)-5,10-methylene-5,6,7,8-tetrahydrofolate + NADP(+) = (6R)-5,10-methenyltetrahydrofolate + NADPH [RHEA:22812]
  (6R)-5,10-methenyltetrahydrofolate + H2O = (6R)-10-formyltetrahydrofolate + H(+) [RHEA:23700]
Other members. Genes: HMPREF9555_01410 (E7N338)
